Organism: Cellulophaga lytica DSM 7489. Proteins placed by automatic annotation (unreviewed entries).

Sub-pathway: D-glyceraldehyde 3-phosphate and beta-D-fructose 6-phosphate from D-ribose 5-phosphate and D-xylulose 5-phosphate (non-oxidative stage)
Step 2 of 3: transaldolase (EC 2.2.1.2). Genes: tal (Celly_2665, F0R9Y7)
  D-sedoheptulose 7-phosphate + D-glyceraldehyde 3-phosphate = D-erythrose 4-phosphate + beta-D-fructose 6-phosphate [RHEA:17053]

Pathway: pentose phosphate pathway (carbohydrate degradation) in Cellulophaga lytica DSM 7489.
